# RNA processing > RNA surveillance > exosome complex > EXO9 core complex > component CSL4

Organism: Oropetium thomaeum
Source: MapMan bin assignment (PLAZA 5.0)

Genes assigned to this bin (1):
- Ot_Chr1_g04628

Identifier: 16.4.1.1.8
Parent bin: RNA processing > RNA surveillance > exosome complex > EXO9 core complex
